Clusters of the STRING functional association network
Organism: Phaseolus vulgaris
Each line gives the genes, then the name.

V7BW81_PHAVU, V7CBR6_PHAVU, V7CNB7_PHAVU, V7CPP6_PHAVU, V7CW14_PHAVU, V7CX46_PHAVU -> Mixed, incl. ACT domain, and Senescence regulator
V7AF03_PHAVU, V7AFL9_PHAVU, V7AKM6_PHAVU, V7AUQ3_PHAVU, V7AV68_PHAVU, V7AXX8_PHAVU, V7B2G4_PHAVU, V7B391_PHAVU, V7B7Q0_PHAVU, V7B8K9_PHAVU, V7B9Y5_PHAVU, V7BEP9_PHAVU, V7BFG4_PHAVU, V7BG14_PHAVU, V7BG84_PHAVU, V7BH75_PHAVU, V7BHM5_PHAVU, V7BIT3_PHAVU, V7BLZ1_PHAVU, V7BNQ0_PHAVU, V7BRB7_PHAVU, V7BRV0_PHAVU, V7BT42_PHAVU, V7BT88_PHAVU, V7BVV0_PHAVU, V7BVV7_PHAVU, V7BWJ2_PHAVU, V7BX65_PHAVU, V7BX77_PHAVU, V7C048_PHAVU, V7C2F7_PHAVU, V7C3R8_PHAVU, V7C8L9_PHAVU, V7C9K8_PHAVU, V7CCD9_PHAVU, V7CKM9_PHAVU, V7CKS6_PHAVU, V7CLD9_PHAVU, V7CLS2_PHAVU, V7CQF7_PHAVU, V7CQJ2_PHAVU, V7CQJ3_PHAVU, V7CU37_PHAVU, V7CUF9_PHAVU, V7CV11_PHAVU, V7CV34_PHAVU, V7CZK0_PHAVU, V7D005_PHAVU, V7D0J7_PHAVU, V7D0K5_PHAVU, V7D0P9_PHAVU, V7D2I3_PHAVU -> ANK repeat
V7AF03_PHAVU, V7AFL9_PHAVU, V7AKM6_PHAVU, V7AV68_PHAVU, V7B391_PHAVU, V7B7Q0_PHAVU, V7B8K9_PHAVU, V7B9Y5_PHAVU, V7BEP9_PHAVU, V7BFG4_PHAVU, V7BG84_PHAVU, V7BH75_PHAVU, V7BIT3_PHAVU, V7BLZ1_PHAVU, V7BNQ0_PHAVU, V7BRB7_PHAVU, V7BRV0_PHAVU, V7BT42_PHAVU, V7BT88_PHAVU, V7BVV0_PHAVU, V7BVV7_PHAVU, V7BWJ2_PHAVU, V7BX65_PHAVU, V7BX77_PHAVU, V7C048_PHAVU, V7C2F7_PHAVU, V7C3R8_PHAVU, V7C8L9_PHAVU, V7C9K8_PHAVU, V7CKM9_PHAVU, V7CKS6_PHAVU, V7CLD9_PHAVU, V7CLS2_PHAVU, V7CQF7_PHAVU, V7CQJ2_PHAVU, V7CU37_PHAVU, V7CUF9_PHAVU, V7CV11_PHAVU, V7CZK0_PHAVU, V7D005_PHAVU, V7D0J7_PHAVU, V7D0K5_PHAVU, V7D2I3_PHAVU -> ANK repeat
V7AFL9_PHAVU, V7AKM6_PHAVU, V7AV68_PHAVU, V7B391_PHAVU, V7B8K9_PHAVU, V7B9Y5_PHAVU, V7BEP9_PHAVU, V7BG84_PHAVU, V7BH75_PHAVU, V7BLZ1_PHAVU, V7BNQ0_PHAVU, V7BRB7_PHAVU, V7BRV0_PHAVU, V7BT42_PHAVU, V7BT88_PHAVU, V7BVV0_PHAVU, V7BVV7_PHAVU, V7BWJ2_PHAVU, V7BX65_PHAVU, V7C048_PHAVU, V7C2F7_PHAVU, V7C3R8_PHAVU, V7C8L9_PHAVU, V7C9K8_PHAVU, V7CKM9_PHAVU, V7CKS6_PHAVU, V7CLD9_PHAVU, V7CLS2_PHAVU, V7CQF7_PHAVU, V7CQJ2_PHAVU, V7CU37_PHAVU, V7CUF9_PHAVU, V7CZK0_PHAVU, V7D005_PHAVU, V7D0J7_PHAVU, V7D0K5_PHAVU, V7D2I3_PHAVU -> ANK repeat
V7AKM6_PHAVU, V7AV68_PHAVU, V7B391_PHAVU, V7B8K9_PHAVU, V7B9Y5_PHAVU, V7BEP9_PHAVU, V7BG84_PHAVU, V7BH75_PHAVU, V7BLZ1_PHAVU, V7BNQ0_PHAVU, V7BRV0_PHAVU, V7BT42_PHAVU, V7BT88_PHAVU, V7BVV0_PHAVU, V7BWJ2_PHAVU, V7BX65_PHAVU, V7C2F7_PHAVU, V7C3R8_PHAVU, V7C9K8_PHAVU, V7CKM9_PHAVU, V7CKS6_PHAVU, V7CLD9_PHAVU, V7CLS2_PHAVU, V7CQF7_PHAVU, V7CU37_PHAVU, V7CUF9_PHAVU, V7CZK0_PHAVU, V7D005_PHAVU, V7D0J7_PHAVU, V7D0K5_PHAVU, V7D2I3_PHAVU -> ANK repeat
V7AKM6_PHAVU, V7AV68_PHAVU, V7B391_PHAVU, V7B8K9_PHAVU, V7B9Y5_PHAVU, V7BEP9_PHAVU, V7BG84_PHAVU, V7BLZ1_PHAVU, V7BNQ0_PHAVU, V7BRV0_PHAVU, V7BT88_PHAVU, V7BX65_PHAVU, V7C2F7_PHAVU, V7C3R8_PHAVU, V7C9K8_PHAVU, V7CKM9_PHAVU, V7CKS6_PHAVU, V7CLD9_PHAVU, V7CLS2_PHAVU, V7CQF7_PHAVU, V7CUF9_PHAVU, V7CZK0_PHAVU, V7D005_PHAVU, V7D0J7_PHAVU, V7D0K5_PHAVU -> ANK repeat
V7AKM6_PHAVU, V7AV68_PHAVU, V7B9Y5_PHAVU, V7BEP9_PHAVU, V7BG84_PHAVU, V7BLZ1_PHAVU, V7BNQ0_PHAVU, V7BRV0_PHAVU, V7BT88_PHAVU, V7C2F7_PHAVU, V7C9K8_PHAVU, V7CKM9_PHAVU, V7CLD9_PHAVU, V7CLS2_PHAVU, V7CUF9_PHAVU, V7CZK0_PHAVU, V7D0J7_PHAVU -> ANK repeat
V7AKM6_PHAVU, V7AV68_PHAVU, V7BEP9_PHAVU, V7BG84_PHAVU, V7BLZ1_PHAVU, V7BT88_PHAVU, V7C2F7_PHAVU, V7C9K8_PHAVU, V7CKM9_PHAVU, V7D0J7_PHAVU -> ANK repeat
V7BEP9_PHAVU, V7BG84_PHAVU, V7BLZ1_PHAVU, V7C9K8_PHAVU, V7CKM9_PHAVU -> ANK repeat
V7B9Y5_PHAVU, V7BNQ0_PHAVU, V7BRV0_PHAVU, V7CLD9_PHAVU, V7CLS2_PHAVU, V7CUF9_PHAVU, V7CZK0_PHAVU -> Mixed, incl. Plasma membrane fusion, and STI1/HOP, DP domain
V7B391_PHAVU, V7B8K9_PHAVU, V7BX65_PHAVU, V7CKS6_PHAVU, V7D005_PHAVU, V7D0K5_PHAVU -> Potassium channel, and ANK repeat
V7AUQ3_PHAVU, V7AXX8_PHAVU, V7CCD9_PHAVU, V7CQJ3_PHAVU, V7CV34_PHAVU, V7D0P9_PHAVU -> KHA domain, and Poly(ADP-ribose) polymerase catalytic domain
V7AKD1_PHAVU, V7AMT0_PHAVU, V7ANI7_PHAVU, V7B848_PHAVU, V7BM63_PHAVU, V7BNI2_PHAVU, V7C5J4_PHAVU, V7C760_PHAVU, V7CCR6_PHAVU, V7CJZ0_PHAVU -> Mixed, incl. Surfactant metabolism, and Cellular response to UV-C
V7AMT0_PHAVU, V7ANI7_PHAVU, V7C5J4_PHAVU, V7C760_PHAVU, V7CJZ0_PHAVU -> Surfactant metabolism, and Cellular response to UV-C
V7AKD1_PHAVU, V7B848_PHAVU, V7BM63_PHAVU, V7BNI2_PHAVU, V7CCR6_PHAVU -> Protein palmitoylation
V7AK65_PHAVU, V7AKR2_PHAVU, V7ATK9_PHAVU, V7B6I5_PHAVU, V7BDL7_PHAVU, V7BKA4_PHAVU, V7BSH8_PHAVU, V7BTW1_PHAVU, V7C1Y2_PHAVU, V7C410_PHAVU, V7C9E3_PHAVU -> PGG domain, and Cilium
V7AK65_PHAVU, V7AKR2_PHAVU, V7ATK9_PHAVU, V7BKA4_PHAVU, V7BSH8_PHAVU, V7C1Y2_PHAVU -> Mixed, incl. Cilium, and Rejection of pollen from other species
V7B6I5_PHAVU, V7BDL7_PHAVU, V7BTW1_PHAVU, V7C410_PHAVU, V7C9E3_PHAVU -> Rhomboid family, and PGG domain
V7AGE9_PHAVU, V7AXH1_PHAVU, V7B1C6_PHAVU, V7B2W2_PHAVU, V7CC50_PHAVU, V7CK87_PHAVU, V7CWL6_PHAVU -> Mitochondrial transcription initiation
V7AGZ1_PHAVU, V7AR23_PHAVU, V7AU74_PHAVU, V7B1J6_PHAVU, V7B9H8_PHAVU, V7BEH5_PHAVU, V7BLX4_PHAVU, V7BM98_PHAVU, V7BNN1_PHAVU, V7BRG3_PHAVU, V7C5F1_PHAVU, V7C8Z4_PHAVU, V7C9L5_PHAVU, V7CBT5_PHAVU, V7CC68_PHAVU, V7CGW3_PHAVU, V7CIZ6_PHAVU, V7CK73_PHAVU, V7CMN1_PHAVU, V7CQ56_PHAVU, V7CV21_PHAVU -> Mixed, incl. Phosphate bond hydrolysis by NUDT proteins, and Thioredoxin-like
V7AR23_PHAVU, V7AU74_PHAVU, V7B1J6_PHAVU, V7B9H8_PHAVU, V7BLX4_PHAVU, V7BRG3_PHAVU, V7C8Z4_PHAVU, V7CC68_PHAVU, V7CGW3_PHAVU, V7CK73_PHAVU, V7CMN1_PHAVU -> Mixed, incl. Thioredoxin-like, and Nudix hydrolase 6-like
V7AR23_PHAVU, V7B9H8_PHAVU, V7BLX4_PHAVU, V7BRG3_PHAVU, V7C8Z4_PHAVU, V7CK73_PHAVU -> Nudix hydrolase 6-like, and Thioredoxin-like
V7AGZ1_PHAVU, V7BEH5_PHAVU, V7BM98_PHAVU, V7BNN1_PHAVU, V7C9L5_PHAVU -> NUDIX hydrolase, and Response to ammonium ion
V7AIP3_PHAVU, V7AJ62_PHAVU, V7AJD5_PHAVU, V7AK17_PHAVU, V7B0Q9_PHAVU, V7B1F4_PHAVU, V7B1I5_PHAVU, V7B3E7_PHAVU, V7B3I1_PHAVU, V7B451_PHAVU, V7BR23_PHAVU, V7C5W1_PHAVU -> Mixed, incl. Receptor-like protein kinase ANXUR1-like, and PAN-like domain
V7AJ62_PHAVU, V7AJD5_PHAVU, V7B1F4_PHAVU, V7B1I5_PHAVU, V7C5W1_PHAVU -> Receptor-like protein kinase ANXUR1-like, and Rust resistance kinase Lr10
V7AEJ7_PHAVU, V7AG55_PHAVU, V7AJW9_PHAVU, V7AM43_PHAVU, V7AMB8_PHAVU, V7AMD5_PHAVU, V7AS30_PHAVU, V7AWZ8_PHAVU, V7AX08_PHAVU, V7B086_PHAVU, V7B2T2_PHAVU, V7B323_PHAVU, V7B373_PHAVU, V7B3W7_PHAVU, V7B4J8_PHAVU, V7B598_PHAVU, V7B5R8_PHAVU, V7B604_PHAVU, V7B6U6_PHAVU, V7B926_PHAVU, V7BD77_PHAVU, V7BEH6_PHAVU, V7BJH0_PHAVU, V7BKI0_PHAVU, V7BLF0_PHAVU, V7BP33_PHAVU, V7BP81_PHAVU, V7C0R7_PHAVU, V7C0W9_PHAVU, V7C3R5_PHAVU, V7C4H8_PHAVU, V7C7J8_PHAVU, V7CBI6_PHAVU, V7CDK0_PHAVU, V7CEX5_PHAVU, V7CQ71_PHAVU, V7CQF6_PHAVU, V7CRH2_PHAVU, V7CUG2_PHAVU, V7CV32_PHAVU, V7CYQ3_PHAVU -> Mixed, incl. Serine incorporator (Serinc), and Tautomerase/MIF superfamily
V7AEJ7_PHAVU, V7AG55_PHAVU, V7AJW9_PHAVU, V7AMB8_PHAVU, V7AS30_PHAVU, V7AWZ8_PHAVU, V7AX08_PHAVU, V7B086_PHAVU, V7B373_PHAVU, V7B3W7_PHAVU, V7B4J8_PHAVU, V7B598_PHAVU, V7B604_PHAVU, V7B6U6_PHAVU, V7BKI0_PHAVU, V7BLF0_PHAVU, V7BP33_PHAVU, V7BP81_PHAVU, V7C0W9_PHAVU, V7C3R5_PHAVU, V7C4H8_PHAVU, V7CDK0_PHAVU, V7CEX5_PHAVU, V7CQF6_PHAVU, V7CRH2_PHAVU, V7CUG2_PHAVU -> Mixed, incl. Serine incorporator (Serinc), and GTP phosphohydrolase activity
V7AEJ7_PHAVU, V7AG55_PHAVU, V7AJW9_PHAVU, V7AMB8_PHAVU, V7AWZ8_PHAVU, V7AX08_PHAVU, V7B086_PHAVU, V7B373_PHAVU, V7B3W7_PHAVU, V7B4J8_PHAVU, V7B598_PHAVU, V7BLF0_PHAVU, V7BP33_PHAVU, V7BP81_PHAVU, V7C3R5_PHAVU, V7CEX5_PHAVU, V7CQF6_PHAVU, V7CRH2_PHAVU -> Mixed, incl. Serine incorporator (Serinc), and Photoprotection
V7AG55_PHAVU, V7AMB8_PHAVU, V7AWZ8_PHAVU, V7AX08_PHAVU, V7B086_PHAVU, V7B3W7_PHAVU, V7B598_PHAVU, V7BLF0_PHAVU, V7BP33_PHAVU, V7BP81_PHAVU, V7CEX5_PHAVU, V7CRH2_PHAVU -> Mixed, incl. Serine incorporator (Serinc), and Gamma interferon inducible lysosomal thiol reductase GILT
V7AG55_PHAVU, V7AMB8_PHAVU, V7AX08_PHAVU, V7BLF0_PHAVU, V7CEX5_PHAVU, V7CRH2_PHAVU -> Mixed, incl. Serine incorporator (Serinc), and Regulation of photomorphogenesis
V7AEJ7_PHAVU, V7AJW9_PHAVU, V7B373_PHAVU, V7B4J8_PHAVU, V7C3R5_PHAVU, V7CQF6_PHAVU -> Serine incorporator (Serinc), and Photoprotection
V7B6U6_PHAVU, V7C0W9_PHAVU, V7C4H8_PHAVU, V7CDK0_PHAVU, V7CUG2_PHAVU -> GTP phosphohydrolase activity
V7AM43_PHAVU, V7AMD5_PHAVU, V7B2T2_PHAVU, V7B323_PHAVU, V7B5R8_PHAVU, V7B926_PHAVU, V7BD77_PHAVU, V7BEH6_PHAVU, V7C0R7_PHAVU, V7C7J8_PHAVU, V7CBI6_PHAVU, V7CQ71_PHAVU, V7CV32_PHAVU, V7CYQ3_PHAVU -> Mixed, incl. Tautomerase/MIF superfamily, and Gamma interferon inducible lysosomal thiol reductase GILT
V7AM43_PHAVU, V7B926_PHAVU, V7BD77_PHAVU, V7BEH6_PHAVU, V7C0R7_PHAVU, V7C7J8_PHAVU, V7CV32_PHAVU, V7CYQ3_PHAVU -> Mixed, incl. Gamma interferon inducible lysosomal thiol reductase GILT, and Gdt1 family
V7AMD5_PHAVU, V7B2T2_PHAVU, V7B323_PHAVU, V7B5R8_PHAVU, V7CBI6_PHAVU, V7CQ71_PHAVU -> Tautomerase/MIF superfamily, and Gamma interferon inducible lysosomal thiol reductase GILT
V7ADN3_PHAVU, V7AF71_PHAVU, V7AFU3_PHAVU, V7AI99_PHAVU, V7AKB7_PHAVU, V7APE4_PHAVU, V7ATW8_PHAVU, V7AV82_PHAVU, V7AVB8_PHAVU, V7AWN4_PHAVU, V7AXN6_PHAVU, V7AYJ4_PHAVU, V7B0X6_PHAVU, V7B4F8_PHAVU, V7B4W2_PHAVU, V7B556_PHAVU, V7B6V2_PHAVU, V7B822_PHAVU, V7BAT0_PHAVU, V7BD12_PHAVU, V7BG04_PHAVU, V7BIM0_PHAVU, V7BIR2_PHAVU, V7BJV0_PHAVU, V7BLL2_PHAVU, V7BLX1_PHAVU, V7BMD8_PHAVU, V7BMY1_PHAVU, V7BN61_PHAVU, V7BQ31_PHAVU, V7BU10_PHAVU, V7BX27_PHAVU, V7BX82_PHAVU, V7BYR0_PHAVU, V7CAM1_PHAVU, V7CAY9_PHAVU, V7CEM4_PHAVU, V7CFM5_PHAVU, V7CG77_PHAVU, V7CJM9_PHAVU, V7CNM8_PHAVU, V7CP54_PHAVU, V7CR52_PHAVU, V7CRE4_PHAVU, V7CRU8_PHAVU, V7CS93_PHAVU, V7CTC9_PHAVU, V7CU92_PHAVU, V7CUE3_PHAVU, V7CUP1_PHAVU, V7CVV6_PHAVU, V7CWU4_PHAVU, V7CX30_PHAVU, V7D046_PHAVU -> Mixed, incl. DNA2/NAM7 helicase-like, C-terminal, and 5-3 exoribonuclease activity
V7ADN3_PHAVU, V7AF71_PHAVU, V7AFU3_PHAVU, V7ATW8_PHAVU, V7AVB8_PHAVU, V7AXN6_PHAVU, V7AYJ4_PHAVU, V7B556_PHAVU, V7B6V2_PHAVU, V7B822_PHAVU, V7BAT0_PHAVU, V7BD12_PHAVU, V7BG04_PHAVU, V7BIM0_PHAVU, V7BIR2_PHAVU, V7BJV0_PHAVU, V7BLL2_PHAVU, V7BLX1_PHAVU, V7BMD8_PHAVU, V7BMY1_PHAVU, V7BN61_PHAVU, V7BQ31_PHAVU, V7BU10_PHAVU, V7BX27_PHAVU, V7BX82_PHAVU, V7CAM1_PHAVU, V7CEM4_PHAVU, V7CG77_PHAVU, V7CJM9_PHAVU, V7CNM8_PHAVU, V7CP54_PHAVU, V7CR52_PHAVU, V7CRE4_PHAVU, V7CS93_PHAVU, V7CU92_PHAVU, V7CUE3_PHAVU, V7CUP1_PHAVU, V7CVV6_PHAVU, V7CX30_PHAVU, V7D046_PHAVU -> Mixed, incl. 5-3 exoribonuclease activity, and DNA2/NAM7 helicase-like, C-terminal
V7ADN3_PHAVU, V7AFU3_PHAVU, V7ATW8_PHAVU, V7AYJ4_PHAVU, V7BG04_PHAVU, V7BIM0_PHAVU, V7BIR2_PHAVU, V7BJV0_PHAVU, V7BMD8_PHAVU, V7BN61_PHAVU, V7BQ31_PHAVU, V7BU10_PHAVU, V7BX27_PHAVU, V7CAM1_PHAVU, V7CEM4_PHAVU, V7CG77_PHAVU, V7CJM9_PHAVU, V7CNM8_PHAVU, V7CR52_PHAVU, V7CRE4_PHAVU, V7CS93_PHAVU, V7CU92_PHAVU, V7CUE3_PHAVU, V7CUP1_PHAVU, V7CX30_PHAVU -> Mixed, incl. 5-3 exoribonuclease activity, and IQ domain-containing protein IQM
V7ADN3_PHAVU, V7AFU3_PHAVU, V7AYJ4_PHAVU, V7BG04_PHAVU, V7BIM0_PHAVU, V7BJV0_PHAVU, V7BMD8_PHAVU, V7BQ31_PHAVU, V7BX27_PHAVU, V7CEM4_PHAVU, V7CG77_PHAVU, V7CNM8_PHAVU, V7CR52_PHAVU, V7CRE4_PHAVU, V7CU92_PHAVU, V7CUP1_PHAVU, V7CX30_PHAVU -> 5-3 exoribonuclease activity, and IQ domain-containing protein IQM
V7ADN3_PHAVU, V7AFU3_PHAVU, V7BG04_PHAVU, V7BMD8_PHAVU, V7BQ31_PHAVU, V7CEM4_PHAVU, V7CG77_PHAVU, V7CNM8_PHAVU, V7CRE4_PHAVU, V7CU92_PHAVU, V7CUP1_PHAVU, V7CX30_PHAVU -> 5-3 exoribonuclease activity, and Domain present in proteins, which are involved in regulation of nuclear pre-mRNA
